Phosphatidylglycerol biosynthesis in Vibrio furnissii

Class: Phospholipid metabolism. Proteins placed by automatic annotation (unreviewed entries).

Sub-pathway: phosphatidylglycerol from CDP-diacylglycerol
Step 2 of 2: phosphatidylglycerophosphatase (EC 3.1.3.27). Genes: AMR76_14785 (A0A0Q2XXE8)
  a 1,2-diacyl-sn-glycero-3-phospho-(1'-sn-glycero-3'-phosphate) + H2O = a 1,2-diacyl-sn-glycero-3-phospho-(1'-sn-glycerol) + phosphate [RHEA:33751]
